Organism: Micromonas commoda
Source: MapMan bin assignment (PLAZA 5.0)

Genes assigned to this bin (1):
- MCO16G576

MapMan bin: RNA processing > RNA modification > pseudouridylation > tRNA pseudouridine synthase (TruB)
Identifier: 16.5.3.2
Parent bin: RNA processing > RNA modification > pseudouridylation
